A KEGG organism pathway
Organism: Microcebus murinus (gray mouse lemur) (Eukaryotes > Animals > Mammals > Primates)
Derived from the reference map by orthology, which does not show that the pathway is active here.

Interactions and regulation (reference wiring, genes placed by orthology):
L-Adrenaline activates ADRB1/ADRB2/ADRB3.
ADRB1/ADRB2/ADRB3 activates GNAS/105874520 [GNAS].
GNAS/105874520 [GNAS] activates ADCY5/ADCY6.
ADCY5/ADCY6 activates 3',5'-Cyclic AMP.
3',5'-Cyclic AMP activates PRKACB/PRKACA.
PRKACB/PRKACA activates CREB1.
CREB1 induces expression of REN.
L-Noradrenaline activates ADRB1/ADRB2/ADRB3.
Prostaglandin E2 activates PTGER2/PTGER4.
PTGER2/PTGER4 activates GNAS/105874520 [GNAS].
Adenosine activates ADORA1.
ADORA1 activates GNAI3/GNAI2/GNAI1.
GNAI3/GNAI2/GNAI1 inhibits ADCY5/ADCY6.
ADCYAP1 activates ADCYAP1R1.
ADCYAP1R1 activates GNAS/105874520 [GNAS].
AQP1 indirectly activates PTGER2/PTGER4.
Calcium cation inhibits ADCY5/ADCY6.
EDN1/EDN2/EDN3 activates EDNRA.
EDNRA activates GNAQ.
EDNRA inhibits KCNJ2.
GNAQ activates PLCB1 group (PLCB1, PLCB2, PLCB3, PLCB4).
PLCB1 group activates D-myo-Inositol 1,4,5-trisphosphate.
D-myo-Inositol 1,4,5-trisphosphate activates ITPR1/ITPR2/ITPR3.
AGTR1 activates Angiotensin II.
AGTR1 activates GNAQ.
Calcium cation activates PDE1B group (PDE1B, PDE1C, PDE1A, 105858269 [PDE1]) and CALM2 group (CALM2, CALM3, CALML4, CALM1, CALML6, 105858210 [CALM], 105870055 [CALM]).
CALM2 group activates PPP3CC group (PPP3CC, PPP3CA, PPP3CB, PPP3R1, PPP3R2).
Nitric oxide activates GUCY1A2 group (GUCY1A2, GUCY1A1, GUCY1B1, 105881124 [GUCY1B]).
GUCY1A2 group activates 3',5'-Cyclic GMP.
3',5'-Cyclic GMP inhibits PDE3A/PDE3B.
NPPA activates NPR1.
NPR1 activates 3',5'-Cyclic GMP.

Genes:
ACE (105861642): peptidyl-dipeptidase A [K01283; EC 3.4.15.1]
105861733: peptidyl-dipeptidase A [K01283; EC 3.4.15.1]
CTSB (105864815): cathepsin B [K01363; EC 3.4.22.1]
REN (105869290): renin [K01380; EC 3.4.23.15]
105858210: calmodulin-alpha-like [K02183]
CALM2 (105867016): calmodulin [K02183]
CALM3 (105869569): calmodulin [K02183]
105870055: calmodulin-like [K02183]
CALML4 (105873434): calmodulin-like protein 4 [K02183]
CALM1 (105876291): calmodulin [K02183]
CALML6 (105877681): LOW QUALITY PROTEIN: calmodulin-like protein 6 [K02183]
ADRB1 (105875389): beta-1 adrenergic receptor [K04141]
ADRB2 (105858458): beta-2 adrenergic receptor [K04142]
ADRB3 (105870388): beta-3 adrenergic receptor isoform X1 [K04143]
AGTR1 (105881238): type-1 angiotensin II receptor [K04166]
EDNRA (105881838): endothelin-1 receptor [K04197]
PTGER2 (105867692): prostaglandin E2 receptor EP2 subtype isoform X1 [K04259]
PTGER4 (105878396): prostaglandin E2 receptor EP4 subtype [K04261]
ADORA1 (105868113): adenosine receptor A1 [K04265]
PRKACB (105861780): cAMP-dependent protein kinase catalytic subunit beta isoform X2 [K04345; EC 2.7.11.11]
PRKACA (105867963): cAMP-dependent protein kinase catalytic subunit alpha isoform X1 [K04345; EC 2.7.11.11]
PPP3CC (105857150): serine/threonine-protein phosphatase 2B catalytic subunit gamma isoform isoform X1 [K04348; EC 3.1.3.16]
PPP3CA (105863295): serine/threonine-protein phosphatase 2B catalytic subunit alpha isoform isoform X1 [K04348; EC 3.1.3.16]
PPP3CB (105868798): serine/threonine-protein phosphatase 2B catalytic subunit beta isoform isoform X1 [K04348; EC 3.1.3.16]
ADCYAP1R1 (105855101): pituitary adenylate cyclase-activating polypeptide type I receptor isoform X1 [K04587]
GNAI3 (105864008): guanine nucleotide-binding protein G(k) subunit alpha [K04630]
GNAI2 (105874990): guanine nucleotide-binding protein G(i) subunit alpha-2 [K04630]
GNAI1 (105879338): guanine nucleotide-binding protein G(i) subunit alpha-1 [K04630]
GNAS (105874518): guanine nucleotide-binding protein G(s) subunit alpha [K04632]
105874520: guanine nucleotide-binding protein G(s) subunit alpha [K04632]
GNAQ (105868697): guanine nucleotide-binding protein G(q) subunit alpha [K04634]
CACNA1C (105861596): voltage-dependent L-type calcium channel subunit alpha-1C isoform X1 [K04850]
CACNA1D (105875072): voltage-dependent L-type calcium channel subunit alpha-1D isoform X1 [K04851]
CACNA1F (105856433): voltage-dependent L-type calcium channel subunit alpha-1F isoform X1 [K04853]
CACNA1S (105859992): LOW QUALITY PROTEIN: voltage-dependent L-type calcium channel subunit alpha-1S [K04857]
ITPR1 (105869384): LOW QUALITY PROTEIN: inositol 1,4,5-trisphosphate receptor type 1 [K04958]
ITPR2 (105857276): inositol 1,4,5-trisphosphate receptor type 2 isoform X1 [K04959]
ITPR3 (105861402): inositol 1,4,5-trisphosphate receptor type 3 [K04960]
KCNJ2 (105861690): potassium inwardly-rectifying channel subfamily J member 2 [K04996]
CLCA1 (105861769): calcium-activated chloride channel regulator 1 [K05027]
CLCA2 (105861766): calcium-activated chloride channel regulator 2 [K05028]
105861760: calcium-activated chloride channel regulator 3/4 [K05030]
CLCA4 (105861768): calcium-activated chloride channel regulator 4 [K05030]
EDN3 (105874510): endothelin-3 isoform X1 [K05227]
ADCYAP1 (105861035): pituitary adenylate cyclase-activating polypeptide isoform X1 [K05262]
PLCB1 (105861219): 1-phosphatidylinositol 4,5-bisphosphate phosphodiesterase beta-1 [K05858; EC 3.1.4.11]
PLCB2 (105872433): 1-phosphatidylinositol 4,5-bisphosphate phosphodiesterase beta-2 isoform X1 [K05858; EC 3.1.4.11]
PLCB3 (105878468): 1-phosphatidylinositol 4,5-bisphosphate phosphodiesterase beta-3 [K05858; EC 3.1.4.11]
PLCB4 (105880040): 1-phosphatidylinositol 4,5-bisphosphate phosphodiesterase beta-4 [K05858; EC 3.1.4.11]
CREB1 (105864304): cyclic AMP-responsive element-binding protein 1 isoform X1 [K05870]
PPP3R1 (105863245): calcineurin subunit B type 1 isoform X1 [K06268]
PPP3R2 (105873751): calcineurin subunit B type 2 [K06268]
ADCY5 (105879870): LOW QUALITY PROTEIN: adenylate cyclase type 5 [K08045; EC 4.6.1.1]
ADCY6 (105867497): adenylate cyclase type 6 isoform X1 [K08046; EC 4.6.1.1]
AGT (105856439): angiotensinogen [K09821]
AQP1 (105855105): aquaporin-1 [K09864]
GUCY1A2 (105866563): guanylate cyclase soluble subunit alpha-2 [K12318; EC 4.6.1.2]
GUCY1A1 (105881771): guanylate cyclase soluble subunit alpha-3 [K12318; EC 4.6.1.2]
105881124: guanylate cyclase soluble subunit beta [K12319; EC 4.6.1.2]
GUCY1B1 (105881770): guanylate cyclase soluble subunit beta-1 [K12319; EC 4.6.1.2]
NPR1 (105885913): atrial natriuretic peptide receptor 1 [K12323; EC 4.6.1.2]
NPPA (105882715): natriuretic peptides A [K12334]
PDE3B (105879994): cGMP-inhibited 3',5'-cyclic phosphodiesterase B [K13296; EC 3.1.4.17]
105858269: calcium/calmodulin-dependent 3',5'-cyclic nucleotide phosphodiesterase [K13755; EC 3.1.4.17]
PDE1B (105871274): calcium/calmodulin-dependent 3',5'-cyclic nucleotide phosphodiesterase 1B isoform X1 [K13755; EC 3.1.4.17]
PDE1C (105879047): calcium/calmodulin-dependent 3',5'-cyclic nucleotide phosphodiesterase 1C [K13755; EC 3.1.4.17]
PDE1A (105883000): calcium/calmodulin-dependent 3',5'-cyclic nucleotide phosphodiesterase 1A isoform X1 [K13755; EC 3.1.4.17]
ORAI1 (105880911): calcium release-activated calcium channel protein 1 [K16056]
EDN1 (105865255): endothelin-1 [K16366]
EDN2 (105855093): endothelin-2 [K16367]
PDE3A (105882816): LOW QUALITY PROTEIN: cGMP-inhibited 3',5'-cyclic phosphodiesterase A [K19021; EC 3.1.4.17]
PRKG2 (105880962): LOW QUALITY PROTEIN: cGMP-dependent protein kinase 2 [K19477; EC 2.7.11.12]

Name of this pathway: Renin secretion - Microcebus murinus (gray mouse lemur)
KEGG pathway mmur04924
Class: Organismal Systems > Endocrine system
